Organism: Sulfurisphaera tokodaii 7, genome GCF_000011205.1 (Crenarchaeota); 6 of 9 orthologous groups of one pathway present.

- NadB, Aspartate oxidase (COG0029; EC 1.4.3.16): STK_RS06610 (WP_010979215.1, 472 aa)
- NadA, Quinolinate synthase (COG0379; EC 2.5.1.72): STK_RS06615 (WP_052846504.1, 312 aa)
- NadC, Nicotinate-nucleotide pyrophosphorylase (COG0157; EC 2.4.2.19): STK_RS06620 (WP_010979217.1, 276 aa)
- PncB, Nicotinate phosphoribosyltransferase (COG1488; EC 6.3.4.21): STK_RS07725 (WP_010979420.1, 389 aa)
- NadE, NAD+ synthase (COG0171; EC 6.3.1.5): STK_RS11915 (WP_052847022.1, 278 aa)
- NadR, Nicotinamide mononucleotide adenylyltransferase (COG1056; EC 2.7.7.1): STK_RS01690 (WP_052846254.1, 172 aa), STK_RS03650 (WP_052846904.1, 172 aa)
Not found in this genome: NadD (COG1057), PncC (COG1546), NadR3 (COG3172)

Pathway or system: NAD biosynthesis.
